Pyruvate fermentation in Micromonospora citrea

Class: Fermentation. Proteins placed by automatic annotation (unreviewed entries).

Sub-pathway: formate from pyruvate
Step 1 of 1: formate C-acetyltransferase (EC 2.3.1.54). Genes: GA0070606_0991 (A0A1C6TXQ3)
  formate + acetyl-CoA = pyruvate + CoA [RHEA:11844]
